Streptomycin biosynthesis - Thiothrix winogradskyi
KEGG pathway twn00521
Organism: Thiothrix winogradskyi (Prokaryotes > Bacteria > other Gammaproteobacteria > Thiothrix)
Projected from a reference pathway through KEGG orthologs, so not all of it need apply to this organism.
Class: Metabolism > Biosynthesis of other secondary metabolites

[dTDP-L-Rha biosynthesis, Glc-1P => dTDP-L-Rha (module M00793, complete in this genome)]
1) D-Glucose 1-phosphate => dTDP-glucose. dTTP + D-Glucose 1-phosphate <=> Diphosphate + dTDP-glucose (R02328, EC 2.7.7.24). Catalysed by glucose-1-phosphate thymidylyltransferase: rfbA (L2Y54_13030).
2) dTDP-glucose => dTDP-4-oxo-6-deoxy-D-glucose. dTDP-glucose <=> dTDP-4-oxo-6-deoxy-D-glucose + H2O (R06513, EC 4.2.1.46). Catalysed by dTDP-glucose 4,6-dehydratase: rfbB (L2Y54_13015).
3) dTDP-4-oxo-6-deoxy-D-glucose <=> dTDP-4-dehydro-beta-L-rhamnose (R06514, EC 5.1.3.13). Catalysed by dTDP-4-dehydrorhamnose 3,5-epimerase: rfbC (L2Y54_13025).
4) dTDP-4-dehydro-beta-L-rhamnose => dTDP-L-rhamnose. dTDP-L-rhamnose + NADP+ <=> dTDP-4-dehydro-beta-L-rhamnose + NADPH + H+ (R02777, EC 1.1.1.133). Catalysed by dTDP-4-dehydrorhamnose reductase: rfbD (L2Y54_13020).

[Further reactions]
  D-Glucose 1-phosphate <=> D-Glucose 6-phosphate (R08639, EC 5.4.2.2). Catalysed by phosphoglucomutase: L2Y54_19330; phosphomannomutase / phosphoglucomutase: L2Y54_16870.
  1D-myo-Inositol 3-phosphate => myo-Inositol. 1D-myo-Inositol 3-phosphate + H2O <=> myo-Inositol + Orthophosphate (R01187, EC 3.1.3.25). Catalysed by myo-inositol-1(or 4)-monophosphatase: L2Y54_08875, L2Y54_17805.
  D-Glucose => D-Glucose 6-phosphate. ATP + D-Glucose <=> ADP + D-Glucose 6-phosphate (R00299, EC 2.7.1.2). Catalysed by glucokinase: glk (L2Y54_04615).

[Modules complete in this genome]
  dTDP-L-Rha biosynthesis, Glc-1P => dTDP-L-Rha (M00793)
